Pyridoxine 5'-phosphate biosynthesis in Edwardsiella tarda FL6-60

Class: Cofactor biosynthesis. Proteins placed by automatic annotation (unreviewed entries).

Sub-pathway: pyridoxine 5'-phosphate from D-erythrose 4-phosphate
Step 1 of 5: erythrose-4-phosphate dehydrogenase (EC 1.2.1.72). Genes: epd (ETAF_2687, A0A0H3DXU4)
  D-erythrose 4-phosphate + NAD(+) + H2O = 4-phospho-D-erythronate + NADH + 2 H(+) [RHEA:12056]
Step 2 of 5: 4-phosphoerythronate dehydrogenase (EC 1.1.1.290). Genes: pdxB (ETAF_2187, A0A0H3DUG7)
  4-phospho-D-erythronate + NAD(+) = (R)-3-hydroxy-2-oxo-4-phosphooxybutanoate + NADH + H(+) [RHEA:18829]
Step 3 of 5: phosphoserine transaminase (EC 2.6.1.52). Genes: serC (ETAF_1970, A0A0H3DRW5)
  O-phospho-L-serine + 2-oxoglutarate = 3-phosphooxypyruvate + L-glutamate [RHEA:14329]
  4-(phosphooxy)-L-threonine + 2-oxoglutarate = (R)-3-hydroxy-2-oxo-4-phosphooxybutanoate + L-glutamate [RHEA:16573]
Step 4 of 5: 4-hydroxythreonine-4-phosphate dehydrogenase (EC 1.1.1.262). Genes: pdxA (ETAF_0547, A0A0H3DQC8)
  4-(phosphooxy)-L-threonine + NAD(+) = 3-amino-2-oxopropyl phosphate + CO2 + NADH [RHEA:32275]
Step 5 of 5: pyridoxine 5'-phosphate synthase (EC 2.6.99.2). Genes: pdxJ (ETAF_2453, A0A0H3DSX0)
  3-amino-2-oxopropyl phosphate + 1-deoxy-D-xylulose 5-phosphate = pyridoxine 5'-phosphate + phosphate + 2 H2O + H(+) [RHEA:15265]
